Arginine biosynthesis - Ruminococcus bovis
KEGG pathway ruj00220
Organism: Ruminococcus bovis (Prokaryotes > Bacteria > Clostridia > Ruminococcus)
The steps and any description are KEGG's general ones. This genome's genes are matched to them by orthology.
Class: Metabolism > Amino acid metabolism

Ornithine biosynthesis, glutamate => ornithine (module M00028, complete in this genome)
1. L-Glutamate => N-Acetyl-L-glutamate. Acetyl-CoA + L-Glutamate <=> CoA + N-Acetyl-L-glutamate (R00259, EC 2.3.1.1). Catalysed by glutamate N-acetyltransferase / amino-acid N-acetyltransferase: argJ (E5Z56_03825); N-acetylglutamate synthase: E5Z56_03810.
2. N-Acetyl-L-glutamate => N-Acetyl-L-glutamate 5-phosphate. ATP + N-Acetyl-L-glutamate <=> ADP + N-Acetyl-L-glutamate 5-phosphate (R02649, EC 2.7.2.8). Catalysed by acetylglutamate kinase: argB (E5Z56_03815).
3. N-Acetyl-L-glutamate 5-phosphate => N-Acetyl-L-glutamate 5-semialdehyde. N-Acetyl-L-glutamate 5-semialdehyde + Orthophosphate + NADP+ <=> N-Acetyl-L-glutamate 5-phosphate + NADPH + H+ (R03443, EC 1.2.1.38). Catalysed by N-acetyl-gamma-glutamyl-phosphate reductase: E5Z56_03830.
4. N-Acetyl-L-glutamate 5-semialdehyde => N-Acetylornithine. N-Acetylornithine + 2-Oxoglutarate <=> N-Acetyl-L-glutamate 5-semialdehyde + L-Glutamate (R02283, EC 2.6.1.11). Catalysed by acetylornithine/N-succinyldiaminopimelate aminotransferase: E5Z56_03805.
5. N-Acetylornithine <=> L-Ornithine. N-Acetylornithine + L-Glutamate <=> L-Ornithine + N-Acetyl-L-glutamate (R02282, EC 2.3.1.35). Catalysed by glutamate N-acetyltransferase / amino-acid N-acetyltransferase: argJ.

Arginine biosynthesis, ornithine => arginine (module M00844, complete in this genome)
1. Carbamoyl phosphate + L-Ornithine => L-Citrulline. Carbamoyl phosphate + L-Ornithine <=> Orthophosphate + L-Citrulline (R01398, EC 2.1.3.3). Catalysed by ornithine carbamoyltransferase: argF (E5Z56_03800).
2. L-Citrulline + L-Aspartate => N-(L-Arginino)succinate. ATP + L-Citrulline + L-Aspartate <=> AMP + Diphosphate + N-(L-Arginino)succinate (R01954, EC 6.3.4.5). Catalysed by argininosuccinate synthase: E5Z56_03840.
3. N-(L-Arginino)succinate => L-Arginine + Fumarate. N-(L-Arginino)succinate <=> Fumarate + L-Arginine (R01086, EC 4.3.2.1). Catalysed by argininosuccinate lyase: argH (E5Z56_03835).

Ornithine-ammonia cycle (module M00978, partly present)
1. Ammonia => L-Glutamine. ATP + L-Glutamate + Ammonia <=> ADP + Orthophosphate + L-Glutamine (R00253, EC 6.3.1.2). Catalysed by glutamine synthetase: E5Z56_07325.
2. L-Glutamine => Carbamoyl phosphate. 2 ATP + L-Glutamine + HCO3- + H2O <=> 2 ADP + Orthophosphate + L-Glutamate + Carbamoyl phosphate (R00575, EC 6.3.5.5). Catalysed by carbamoyl-phosphate synthase large subunit: carB (E5Z56_07310); carbamoyl-phosphate synthase small subunit: E5Z56_07315.
3. Carbamoyl phosphate => L-Citrulline. Reaction R01398 (argF), as in step 1 of module M00844.
4. L-Citrulline => N-(L-Arginino)succinate. Reaction R01954 (E5Z56_03840), as in step 2 of module M00844.
5. N-(L-Arginino)succinate => L-Arginine. Reaction R01086 (argH), as in step 3 of module M00844.
6. L-Arginine => CO2 + Ammonia. Reaction R13308. No gene is listed for this step.

Further reactions
  L-Glutamate <=> Ammonia. L-Glutamate + NADP+ + H2O <=> 2-Oxoglutarate + Ammonia + NADPH + H+ (R00248, EC 1.4.1.4). Catalysed by glutamate dehydrogenase (NADP+): E5Z56_01530.
  L-Glutamine => Ammonia. L-Glutamine + H2O <=> L-Glutamate + Ammonia (R00256, EC 6.3.5.5). Catalysed by carbamoyl-phosphate synthase large subunit: carB; carbamoyl-phosphate synthase small subunit: E5Z56_07315.

Modules complete in this genome
  Ornithine biosynthesis, glutamate => ornithine (M00028)
  Arginine biosynthesis, ornithine => arginine (M00844)
